Path2Models BMID000000141663: Carbon fixation pathways in prokaryotes
Organism: Cronobacter turicensis (strain DSM 18703 / LMG 23827 / z3032)
30 reactions and 75 genes.
The model assigns no subsystems; reactions are grouped by the KEGG pathway of their KEGG reaction, so a group may be only a fragment of its pathway. Arrows are two-way because the pipeline did not curate directions.

1. Succinate:CoA ligase (ADP-forming), EC 6.2.1.4, 6.2.1.5
   ADP + phosphate + succinyl-CoA(5-) <=> CoA + succinate(2-) + ATP  (intracellular)
   Genes: CTU_13340 or CTU_13350

2. Succinate:(acceptor) oxidoreductase, EC 1.3.5.1, 1.3.99.1
   H(+) + succinate(2-) + FAD <=> H(+) + FADH2 + fumarate(2-)  (intracellular)
   Genes: CTU_13280 or CTU_13290 or CTU_13300 or CTU_13310 or CTU_37010 or CTU_37020 or CTU_37030 or CTU_37040

3. (S)-malate hydro-lyase (fumarate-forming), EC 4.2.1.2
   H2O + fumarate(2-) <=> (S)-malate  (intracellular)
   Genes: CTU_20200 or CTU_20210 or MetaCyc_GI0P_2078_MONOMER or MetaCyc_GI0P_2079_MONOMER or MetaCyc_GI0P_3948_MONOMER

4. (S)-malate:NAD+ oxidoreductase, EC 1.1.1.299, 1.1.1.37, 1.1.1.38
   H(+) + NADH(2-) + oxaloacetate <=> NAD(+) + (S)-malate  (intracellular)
   Genes: CTU_03560 or MetaCyc_GI0P_383_MONOMER or MetaCyc_GI0P_2227_MONOMER

5. succinyl-CoA:malate CoA-transferase, EC 2.8.3.-
   succinyl-CoA(5-) + (S)-malate <=> (S)-malyl-CoA + succinate(2-)  (intracellular)
   Genes: CTU_13340 or CTU_13350

6. (3S)-3-carboxy-3-hydroxypropanoyl-CoA glyoxylate-lyase (acetyl-CoA-forming), EC 4.1.3.24
   acetyl-CoA(4-) + glyoxylate <=> (S)-malyl-CoA  (intracellular)

7. (S)-3-Hydroxybutanoyl-CoA:NAD+ oxidoreductase, EC 1.1.1.157, 1.1.1.211, 1.1.1.35
   H(+) + NADH(2-) + acetoacetyl-CoA(4-) <=> (S)-3-hydroxybutanoyl-CoA(4-) + NAD(+)  (intracellular)
   Genes: CTU_02770 or CTU_29620

8. (S)-3-Hydroxybutanoyl-CoA hydro-lyase, EC 4.2.1.-, 4.2.1.116, 4.2.1.17, 4.2.1.55
   H2O + crotonoyl-CoA(4-) <=> (S)-3-hydroxybutanoyl-CoA(4-)  (intracellular)
   Genes: CTU_02770 or CTU_29620

9. 5-methyltetrahydrofolate:NAD+ oxidoreductase, EC 1.5.1.20
   H(+) + NADH(2-) + (6R)-5,10-methylenetetrahydrofolate <=> 5-methyltetrahydrofolate(2-) + NAD(+)  (intracellular)
   Genes: CTU_01820 or MetaCyc_GI0P_183_MONOMER

10. isocitrate hydro-lyase (cis-aconitate-forming), EC 4.2.1.3
   H2O + cis-aconitate(3-) <=> isocitrate(3-)  (intracellular)
   Genes: CTU_07550 or CTU_23450

11. Isocitrate:NADP+ oxidoreductase (decarboxylating), EC 1.1.1.42
   CO(2) + 2-oxoglutarate + NADPH <=> NADP(+) + isocitrate(3-)  (intracellular)
   Genes: CTU_17140

12. 3-hydroxypropionate:NADP+ oxidoreductase, EC 1.1.1.-, 1.1.1.298
   H(+) + 3-oxopropanoate + NADPH <=> NADP(+) + 3-hydroxypropanoate  (intracellular)
   Genes: CTU_21950 or CTU_15890 or MetaCyc_GI0P_1643_MONOMER or MetaCyc_GI0P_2253_MONOMER

13. 3-oxopropanoate:NADP+ oxidoreductase (CoA-malonylating), EC 1.2.1.-, 1.2.1.18, 1.2.1.75
   H(+) + malonyl-CoA(5-) + NADPH <=> CoA + 3-oxopropanoate + NADP(+)  (intracellular)
   Genes: CTU_08920

14. 5,10-methylenetetrahydrofolate:NADP+ oxidoreductase, EC 1.5.1.5
   (6R)-5,10-methylenetetrahydrofolate + NADP(+) <=> (6R)-5,10-methenyltetrahydrofolate + NADPH  (intracellular)
   Genes: CTU_11150 or MetaCyc_GI0P_1155_MONOMER

15. 5,10-Methenyltetrahydrofolate 5-hydrolase (decyclizing), EC 3.5.4.9, 6.3.4.3
   H2O + (6R)-5,10-methenyltetrahydrofolate <=> H(+) + 10-formyltetrahydrofolate(2-)  (intracellular)
   Genes: CTU_11150 or MetaCyc_GI0P_1155_MONOMER

16. Formate:tetrahydrofolate ligase (ADP-forming), EC 3.5.4.9, 6.3.4.3
   ATP + formate + (6S)-5,6,7,8-tetrahydrofolate <=> 10-formyltetrahydrofolate(2-) + ADP + phosphate  (intracellular)
   Genes: CTU_03140 or CTU_25310 or CTU_30830 or MetaCyc_GI0P_1155_MONOMER

17. formate:NADP+ oxidoreductase, EC 1.2.1.2, 1.2.1.43
   formate + NADP(+) <=> CO(2) + NADPH  (intracellular)
   Genes: CTU_01400 or CTU_01410 or CTU_01420 or CTU_01430 or CTU_09340 or CTU_19050 or CTU_19090 or CTU_19100

18. phosphate:oxaloacetate carboxy-lyase (adding phosphate;phosphoenolpyruvate-forming), EC 4.1.1.31
   H(+) + oxaloacetate + phosphate <=> CO(2) + H2O + phosphoenolpyruvate  (intracellular)
   Genes: CTU_01900 or CTU_39120

19. pyruvate:ferredoxin 2-oxidoreductase (CoA-acetylating), EC 1.2.7.-, 1.2.7.1
   H(+) + CO(2) + reduced ferredoxin + acetyl-CoA(4-) <=> CoA + oxidized ferredoxin + pyruvate  (intracellular)
   Genes: CTU_07490 or CTU_07500 or CTU_07510 or CTU_15080 or CTU_23350 or CTU_22730 or MetaCyc_GI0P_2331_MONOMER

20. 2-oxoglutarate:ferredoxin oxidoreductase (decarboxylating), EC 1.2.7.3
   2 H(+) + CO(2) + 2 reduced ferredoxin + succinyl-CoA(5-) <=> CoA + 2 oxidized ferredoxin + 2-oxoglutarate  (intracellular)
   Genes: CTU_07510 or CTU_13320 or CTU_13330

21. ATP:pyruvate,water phosphotransferase, EC 2.7.9.2
   H2O + pyruvate + ATP <=> 2 H(+) + AMP + phosphoenolpyruvate + phosphate  (intracellular)
   Genes: CTU_18640 or CTU_18790 or CTU_25370 or MetaCyc_GI0P_1920_MONOMER

22. citrate hydro-lyase (cis-aconitate-forming), EC 4.2.1.3, 4.2.1.4
   H2O + cis-aconitate(3-) <=> citrate  (intracellular)
   Genes: CTU_07550 or CTU_23450 or MetaCyc_GI0P_2403_MONOMER

23. acetyl-CoA:oxaloacetate C-acetyltransferase [(pro-S)-carboxymethyl-forming, ADP-phosphorylating], EC 2.3.3.8, 4.1.3.6
   CoA + citrate + ATP <=> acetyl-CoA(4-) + oxaloacetate + ADP + phosphate  (intracellular)
   Genes: CTU_13270 or CTU_35630 or CTU_35640 or CTU_35650

24. Acetate:CoA ligase (AMP-forming), EC 6.2.1.1
   diphosphate(3-) + AMP + acetyl-CoA(4-) <=> CoA + acetate + ATP  (intracellular)
   Genes: CTU_37380

25. ATP:acetate phosphotransferase, EC 2.7.2.1, 2.7.2.15
   acetyl phosphate(2-) + ADP <=> acetate + ATP  (intracellular)
   Genes: CTU_29220 or MetaCyc_GI0P_2591_MONOMER or MetaCyc_GI0P_2991_MONOMER

26. Acetyl-CoA:acetyl-CoA C-acetyltransferase, EC 2.3.1.16, 2.3.1.9
   CoA + acetoacetyl-CoA(4-) <=> 2 acetyl-CoA(4-)  (intracellular)
   Genes: CTU_34080

27. acetyl-CoA:phosphate acetyltransferase, EC 2.3.1.8
   CoA + acetyl phosphate(2-) <=> acetyl-CoA(4-) + phosphate  (intracellular)
   Genes: CTU_29230 or MetaCyc_GI0P_2992_MONOMER

28. Acetyl-CoA:carbon-dioxide ligase (ADP-forming), EC 6.4.1.2
   H(+) + malonyl-CoA(5-) + ADP + phosphate <=> acetyl-CoA(4-) + ATP + bicarbonate  (intracellular)
   Genes: CTU_03320 or CTU_03330 or CTU_08130 or CTU_29440

29. (3S)-citryl-CoA oxaloacetate-lyase (acetyl-CoA-forming), EC 4.1.3.34
   acetyl-CoA(4-) + oxaloacetate <=> (3S)-citryl-CoA(6-)  (intracellular)
   Genes: MetaCyc_GI0P_3655_MONOMER

30. 3-Hydroxypropionyl-CoA hydro-lyase, EC 4.2.1.116, 4.2.1.17
   H2O + acryloyl-CoA(4-) <=> 3-hydroxypropanoyl-CoA(4-)  (intracellular)
   Genes: CTU_02770 or CTU_29620